Organism: Homo sapiens

Components:
ZNF714 (Zinc finger protein 714, UniProt Q96N38)
ZNF223 (Zinc finger protein 223, UniProt Q9UK11)

hu.MAP: huMAP3_00186.1
Evidence: machine learning method evidence used in automatic assertion (ECO:0008004)

Complex: Predicted complex ZNF223-ZNF714
Complex Portal accession: CPX-21730